Amino sugar and nucleotide sugar metabolism in Pandoraea commovens
Subsystem of 2508289.5 (emmamglass/ProbioticsAndWomensHealth), a genome-scale metabolic model of Pandoraea commovens. It holds 17 reactions and 23 genes.
The model file names no subsystems; reactions are grouped by the subsystem or pathway that their identifiers have in BiGG, VMH, KEGG or MetaCyc, so a group may be only a fragment of its pathway.
The model names genes by KEGG entries, such as gdj:Gdia_1396. These are probably homologs, not this organism's own genes.

- Chitobiose + H2O <-> 2 N-Acetyl-beta-D-glucosamine in the cytosol. chitobiose N-acetylglucosaminohydrolase (EC 3.2.1.52), encoded by gdj:Gdia_1396 or pspu:NA29_24970 or huw:FPZ11_15510.
- UDP-MurNAc + NADP <-> UDP-N-acetylglucosamine enolpyruvate + NADPH + H+ in the cytosol. UDP-N-acetylmuramate:NADP+ oxidoreductase (EC 1.1.1.158, 1.3.1.98), encoded by pox:MB84_24245.
- UDP-MurNAc + NAD <-> NADH + H+ + UDP-N-acetylglucosamine enolpyruvate in the cytosol. UDP-N-acetylmuramate:NADP+ oxidoreductase (EC 1.1.1.158, 1.3.1.98), encoded by pox:MB84_24245.
- CDP-4-dehydro-3,6-dideoxy-D-glucose + H2O + NAD <-> CDP-4-dehydro-6-deoxy-D-glucose + NADH + H+ in the cytosol. CDP-4-dehydro-3,6-dideoxy-D-glucose:NAD+ 3-oxydoreductase (EC 1.17.1.1), encoded by cup:BKK80_25025 or pspu:NA29_11865 or achr:C2U31_23050 or aon:DEH84_04320 or pspu:NA29_23925.
- H2O + NADP + CDP-4-dehydro-3,6-dideoxy-D-glucose <-> NADPH + H+ + CDP-4-dehydro-6-deoxy-D-glucose in the cytosol. CDP-4-dehydro-3,6-dideoxy-D-glucose:NADP+ 3-oxydoreductase (EC 1.17.1.1), encoded by cup:BKK80_25025 or pspu:NA29_11865 or achr:C2U31_23050 or aon:DEH84_04320 or pspu:NA29_23925.
- CDP-glucose -> CDP-4-dehydro-6-deoxy-D-glucose + H2O in the cytosol. CDPglucose 4,6-hydro-lyase (EC 4.2.1.45), encoded by mdn:JT25_001095.
- D-Glucosamine phosphate <-> D-Glucosamine1-phosphate in the cytosol. Phosphoglucosamine Mutase (EC 5.4.2.10), encoded by pspu:NA29_11515.
- D-Glucosamine1-phosphate + Acetyl-CoA -> CoA + H+ + N-Acetyl-D-glucosamine1-phosphate in the cytosol. Glucosamine-1-Phosphate N-Acetyltransferase (EC 2.3.1.157), encoded by pspu:NA29_05860 or alr:DS731_20340.
- N-Acetyl-D-glucosamine1-phosphate + UTP <-> PPi + UDP-N-acetylglucosamine in the cytosol. Udp-N-Acetylglucosamine Diphosphorylase (EC 2.7.7.23), encoded by pspu:NA29_05860 or alr:DS731_20340.
- UDP-N-acetylglucosamine + Phosphoenolpyruvate -> UDP-N-acetylglucosamine enolpyruvate + Phosphate in the cytosol. Phosphoenolpyruvate:Udp-N-Acetyl-D-Glucosamine 1-Carboxyvinyl-Transferase (EC 2.5.1.7), encoded by mpli:E1742_16830 or pox:MB84_02535 or pspu:NA29_00135.
- UDP-N-acetylglucosamine <-> UDP-N-acetyl-D-mannosamine in the cytosol. UDP-N-acetyl-D-glucosamine 2-epimerase (EC 5.1.3.14), encoded by pfib:PI93_005745.
- H2O + 2 NAD + UDP-N-acetylglucosamine <-> UDP-N-acetyl-D-glucosaminouronate + 2 NADH + 3 H+ in the cytosol. UDP-N-acetyl-D-glucosamine:NAD+ 6-oxidoreductase (EC 1.1.1.136), encoded by hsc:HVS_10085.
- UDP-N-acetylglucosamine -> UDP-2-acetamido-2,6-dideoxy-beta-L-arabino-4-hexulose + H2O in the cytosol. Udp-N-Acetylglucosamine Hydro-Lyase (Inverting; Udp-2-Acetamido-2,6-Dideoxy-Beta-L-Arabino-Hexos-4-Ulose-Forming) (EC 4.2.1.115), encoded by halp:DOS48_05285.
- NAD + UDPglucuronate -> UDP-L-Ara4O + NADH + CO2 in the cytosol. rxn07473 (EC 1.1.1.305), encoded by pfib:PI93_016880.
- L-Glutamate + UDP-L-Ara4O <-> UDP-L-Ara4N + 2-Oxoglutarate in the cytosol. rxn07474 (EC 2.6.1.87, 2.6.1.92), encoded by pox:MB84_15165.
- UDP-L-Ara4N + 10-Formyltetrahydrofolate <-> UDP-L-Ara4FN + H+ + Tetrahydrofolate in the cytosol. rxn07475 (EC 2.1.2.13), encoded by pfib:PI93_016880.
- H+ + Undecaprenylphosphate + UDP-L-Ara4FN <-> Undecaprenyl phosphate alpha-L-Ara4FN + UDP in the cytosol. Udp-4-Deoxy-4-Formamido-L-Arabinose:Undecaprenyl-Phosphate 4-Deoxy-4-Formamido-L-Arabinosyltransferase (EC 2.4.2.-, 2.7.8.30), encoded by gpi:GPICK_12615 or pspu:NA29_17665.

Genes: pspu:NA29_05860, alr:DS731_20340, gdj:Gdia_1396, pspu:NA29_24970, huw:FPZ11_15510, pox:MB84_24245, mpli:E1742_16830, pox:MB84_02535, pspu:NA29_00135, pfib:PI93_005745, cup:BKK80_25025, pspu:NA29_11865, achr:C2U31_23050, aon:DEH84_04320, pspu:NA29_23925, mdn:JT25_001095, hsc:HVS_10085, pspu:NA29_11515, pfib:PI93_016880, halp:DOS48_05285, pox:MB84_15165, gpi:GPICK_12615, pspu:NA29_17665